Pathway: Streptomycin biosynthesis - Streptomyces californicus
KEGG pathway scal00521
Organism: Streptomyces californicus (Prokaryotes > Bacteria > Actinomycetota > Streptomyces)
Genes are placed on KEGG's reference pathway by orthology. The organism may not use every step.
Only part of this genome's gene assignments is listed here.
Class: Metabolism > Biosynthesis of other secondary metabolites

## Reactions
- dTDP-glucose => dTDP-4-oxo-6-deoxy-D-glucose. dTDP-glucose <=> dTDP-4-oxo-6-deoxy-D-glucose + H2O (R06513, EC 4.2.1.46). Catalysed by dTDP-glucose 4,6-dehydratase: rfbB (I6J39_29685).
- dTDP-4-oxo-6-deoxy-D-glucose <=> dTDP-4-dehydro-beta-L-rhamnose (R06514, EC 5.1.3.13). Catalysed by dTDP-4-dehydrorhamnose 3,5-epimerase: I6J39_29645.
- Streptomycin 6-phosphate => Streptomycin. Streptomycin 6-phosphate + H2O <=> Streptomycin + Orthophosphate (R02228, EC 3.1.3.39). Catalysed by streptomycin-6-phosphatase: I6J39_31655.
- Streptomycin => Streptomycin 6-phosphate. ATP + Streptomycin <=> ADP + Streptomycin 6-phosphate (R02225, EC 2.7.1.72). Catalysed by streptomycin 6-kinase: I6J39_13440.
- D-Glucose 1-phosphate <=> D-Glucose 6-phosphate (R08639, EC 5.4.2.2). Catalysed by phosphoglucomutase: I6J39_01080.
- D-Glucose 6-phosphate <=> 1D-myo-Inositol 3-phosphate (R07324, EC 5.5.1.4). Catalysed by myo-inositol-1-phosphate synthase: I6J39_17230, I6J39_30490.
- 1D-myo-Inositol 3-phosphate => myo-Inositol. 1D-myo-Inositol 3-phosphate + H2O <=> myo-Inositol + Orthophosphate (R01187, EC 3.1.3.25). Catalysed by myo-inositol-1(or 4)-monophosphatase: I6J39_08855, I6J39_27530.
- myo-Inositol => 2,4,6/3,5-Pentahydroxycyclohexanone. myo-Inositol + NAD+ <=> 2,4,6/3,5-Pentahydroxycyclohexanone + NADH + H+ (R01183, EC 1.1.1.18). Catalysed by myo-inositol 2-dehydrogenase / D-chiro-inositol 1-dehydrogenase: I6J39_29470.
- D-Glucose => D-Glucose 6-phosphate. ATP + D-Glucose <=> ADP + D-Glucose 6-phosphate (R00299, EC 2.7.1.2). Catalysed by glucokinase: I6J39_02085, I6J39_07740, I6J39_19385, I6J39_29495.
